Citric Acid Cycle in Virgibacillus siamensis Marseille P2607
Subsystem of EMBL GEMs Virgibacillus siamensis Marseille P2607, a genome-scale metabolic model of Virgibacillus siamensis Marseille P2607. It holds 12 reactions and 15 genes.
The model file names no subsystems; reactions are grouped by the subsystem or pathway that their identifiers have in BiGG, VMH, KEGG or MetaCyc, so a group may be only a fragment of its pathway.

- Fumarate + H2O <-> L-Malate in the cytosol. Fumarase (EC 4.2.1.2), encoded by WP_077324966.1.
- L-Malate + Ubiquinone-8 -> Oxaloacetate + Ubiquinol-8 in the cytosol. Malate dehydrogenase (ubiquinone 8 as acceptor), encoded by WP_077329650.1.
- Acetyl-CoA + H2O + Oxaloacetate -> Citrate + Coenzyme A + H+ in the cytosol. Citrate synthase (EC 2.3.3.3), encoded by WP_077327431.1.
- Citrate <-> Isocitrate in the cytosol. Aconitase (EC 4.2.1.3), encoded by WP_077326454.1.
- Cis-Aconitate + H2O <-> Isocitrate in the cytosol. Aconitase (half-reaction B, Isocitrate hydro-lyase) (EC 4.2.1.3), encoded by WP_077324251.1.
- Isocitrate + Nicotinamide adenine dinucleotide phosphate <-> 2-Oxoglutarate + CO2 + Nicotinamide adenine dinucleotide phosphate - reduced in the cytosol. Isocitrate dehydrogenase (NADP) (EC 1.1.1.42), encoded by WP_077327428.1.
- 2-Oxoglutarate + Coenzyme A + Nicotinamide adenine dinucleotide -> CO2 + Nicotinamide adenine dinucleotide - reduced + Succinyl-CoA in the cytosol. 2-Oxogluterate dehydrogenase (EC 2.3.1.61), encoded by WP_077324930.1 and WP_077324931.1 and WP_077325915.1.
- ATP + Coenzyme A + Succinate <-> ADP + Phosphate + Succinyl-CoA in the cytosol. Succinyl-CoA synthetase (ADP-forming) (EC 6.2.1.5), encoded by WP_077326163.1 and WP_077326165.1.
- 2-Oxoglutarate + H+ -> CO2 + Succinic semialdehyde in the cytosol. 2 oxoglutarate decarboxylase (EC 4.1.1.71), encoded by WP_077327677.1.
- Citrate <-> Cis-Aconitate + H2O in the cytosol. Aconitase (half-reaction A, Citrate hydro-lyase) (EC 4.2.1.3), encoded by WP_077324251.1.
- L-Malate + Menaquinone 8 -> Menaquinol 8 + Oxaloacetate in the cytosol. Malate dehydrogenase (menaquinone 8 as acceptor), encoded by WP_077329650.1.
- Flavin adenine dinucleotide reduced + Fumarate -> Flavin adenine dinucleotide oxidized + Succinate in the cytosol. Succinate dehydrogenase (EC 1.3.5.1), encoded by WP_077327290.1 and WP_077327292.1 and WP_077327294.1.